Organism: Fusarium floridanum. Proteins placed by automatic annotation (unreviewed entries).

Sub-pathway: (R)-mevalonate from acetyl-CoA
Step 3 of 3: hydroxymethylglutaryl-CoA reductase (NADPH) (EC 1.1.1.34). Genes: CEP51_004236 (A0A428S2N2)
  (R)-mevalonate + 2 NADP(+) + CoA = (3S)-3-hydroxy-3-methylglutaryl-CoA + 2 NADPH + 2 H(+) [RHEA:15989]

Pathway: (R)-mevalonate biosynthesis (metabolic intermediate biosynthesis) in Fusarium floridanum.
